polyisoprenoid biosynthesis

Organism: Hordeum vulgare subsp. vulgare
Source: BarleyCyc enzyme list, placed on PMN pathways by enzyme name (computationally predicted pathway/genome database)

Reaction steps:
1. geranyl diphosphate + 3-methylbut-3-en-1-yl diphosphate => (2E,6E)-farnesyl diphosphate + diphosphate (EC 2.5.1.10; FPPSYN-RXN)
   enzyme: farnesyl diphosphate synthase, encoded by HORVU.MOREX.r3.3HG0283300, HORVU.MOREX.r3.2HG0131350, HORVU.MOREX.r3.1HG0079800, HORVU.MOREX.r3.2HG0202590
2. (2E,6E)-farnesyl diphosphate + 3-methylbut-3-en-1-yl diphosphate => 2-cis,6-trans,10-trans-geranylgeranyl diphosphate + diphosphate (EC 2.5.1; RXN0-5180)
   no enzyme is linked to this step in the database
3. a di-trans, poly-cis-polyisoprenyl diphosphate + 3-methylbut-3-en-1-yl diphosphate => diphosphate + a di-trans, poly-cis-polyisoprenyl diphosphate (EC 2.5.1; UPPSYN-RXN)
   no enzyme is linked to this step in the database
   follows step 1
4. an all-trans-polyisoprenyl diphosphate + 3-methylbut-3-en-1-yl diphosphate => an all-trans-polyisoprenyl diphosphate + diphosphate (EC 2.5.1; OPPSYN-RXN)
   no enzyme is linked to this step in the database
   follows step 1

Genes (4): HORVU.MOREX.r3.3HG0283300, HORVU.MOREX.r3.2HG0131350, HORVU.MOREX.r3.1HG0079800, HORVU.MOREX.r3.2HG0202590

Identifier: PWYQT-4449
Pathway class: Cofactor, Carrier, and Vitamin Biosynthesis
Linked pathways: geranyl diphosphate -> geranyl diphosphate biosynthesis; all-trans-nonaprenyl diphosphate -> plastoquinol-9 biosynthesis I

Summary (from the reference record of this pathway):
General Information: Polyisoprenoid alcohols, such as polyisoprenols, are ubiquitous (even though they can be minor components) in membranes of most living organisms from bacteria, plants and mammals. They are hydrophobic linear polymers, consisting of up to twenty isoprene residues or a hundred carbon atoms (or many more in plants especially), linked head-to-tail, with a hydroxy group at one end (α-residue) and a hydrogen atom at the other (ω-end). In, polyprenols the α-residue has a double bond, which distinguishes them from the a dolichols (or dihydropolyprenols) where the double bond in the α-residue is hydroxylated. Polyisoprenoid alcohols are further differentiated by the geometrical configuration of the double bonds into three subgroups: (i) ω-di-trans-poly-cis-α, ω-tri-trans-poly-cis-α (rubber) (both subgroups are represented by the a cis,trans-polyisoprenyl diphosphate branch of this pathway), and ω-all-trans-α (an all-trans-polyisoprenyl diphosphate branch). For many years, it was assumed that polyprenols were only present in bacteria and plants, especially photosynthetic tissues, whereas dolichols were found in mammals or yeasts, but it is now known that dolichols can also occur at low levels in bacteria and plants and polyprenols in animal cells. Within a given species, components of one chain-length may predominate, but other homologues are usually present. The chain length of the main polyisoprenoid alcohols varies from 11 isoprene units in eubacteria, to 16 or 17 in Drosophila, 15 and 16 in yeasts, 19 in hamsters and 20 in pigs and humans. In plants, the range is from 8 to 22 units, but some species of plant have an additional class of polyprenols with up to 5000 units (rubbers [PMID 10803889]). In tissues, polyisoprenoid alcohols can be present in the free form, esterified with acetate or fatty acids, phosphorylated or monoglycosylated phosphorylated (various forms), depending on species and tissue. In Arabidopsis and many other higher plants, one of the most common trans-polyisoprenol is all-trans-nonaprenyl diphosphate, which contains nine isoprene units and is essential in the biosynthesis of plant quinones, such as ubiquinone-9 (UQ-9) and plastoquinone-9 (PQ-9) [PMID 12437513]. Plastoquinone and ubiquinone are known to be major prenylquinones in plants. Plastoquinone is essential for photosynthetic electron transfer in the chloroplast and ubiquinone is essential for respiratory electron transfer in the mitochondrion. Both quinones have the isoprenylated tail in the quinone structure moiety and the length of the prenyl side chain differs between species. Most plants possess nine or 10 units of the isoprenoid side chain of plastoquinone and ubiquinone: Arabidopsis contains PQ-9 and UQ-9. Two polyprenyl diphosphate synthases catalyzing this reaction have been identified in Arabidopsis (SPS1 and SPS2). SPS1 was shown to catalyze the formation of a range of polyprenyl diphosphate products when incubated in the presence of isopentenyl diphosphate and (2E,6E)-farnesyl diphosphate or geranylgeranyl diphosphate [PMID 15653808].
